Phosphotransferase system (PTS) - Streptomyces auratus
KEGG pathway sauh02060
Organism: Streptomyces auratus (Prokaryotes > Bacteria > Actinomycetota > Streptomyces)
Genes are placed on KEGG's reference pathway by orthology. The organism may not use every step.
Class: Environmental Information Processing > Membrane transport

The phosphoenolpyruvate (PEP)-dependent phosphotransferase system (PTS) is a major mechanism used by bacteria for uptake of carbohydrates, particularly hexoses, hexitols, and disaccharides, where the source of energy is from PEP. The PTS consists of two general components, enzyme I (EI) and histidine phosphocarrier protein (HPr), and of membrane-bound sugar specific permeases (enzymes II). Each enzyme II (EII) complex consists of one or two hydrophobic integral membrane domains (domains C and D) and two hydrophilic domains (domains A and B). EII complexes may exist as distinct proteins or as a single multidomain protein. The PTS catalyzes the uptake of carbohydrates and their conversion into their respective phosphoesters during transport. There are four successive phosphoryl transfers in the PTS. Initial autophosphorylation of EI, using PEP as a substrate, is followed by transfer of the phosphoryl group from EI to HPr. EIIA catalyzes the self-phosphoryl transfer from HPr after which the phosphoryl group is transferred to histidine or cysteine residues of EIIB. The sugar is transported through the membrane-bound EIIC and is phosphorylated by the appropriate sugar-specific EIIB.

## Interactions and regulation (reference wiring, genes placed by orthology)
ptsP activates SU9_026255 [ptsH] by phosphorylation.
SU9_026255 [ptsH] activates SU9_003595 [crr], SU9_012320 [nagE]/SU9_012325 [nagE], SU9_020165 [scrA] and SU9_012910 [manP] by phosphorylation.
SU9_003595 [crr] is linked to D-Glucose 6-phosphate (relation type not given).
SU9_012320 [nagE]/SU9_012325 [nagE] is linked to N-Acetyl-D-glucosamine 6-phosphate (relation type not given).
SU9_003595 [crr] is linked to Maltose 6'-phosphate/D-Glucose 6-phosphate (relation type not given).
SU9_020165 [scrA] is linked to Sucrose 6-phosphate (relation type not given).
SU9_003595 [crr] is linked to Arbutin 6-phosphate/Salicin 6-phosphate/6-Phospho-beta-D-glucosyl-(1,4)-D-glucose (relation type not given).
SU9_003595 [crr] is linked to N-Acetylmuramic acid 6-phosphate (relation type not given).
SU9_003595 [crr] is linked to alpha,alpha'-Trehalose 6-phosphate (relation type not given).
SU9_012910 [manP] activates D-Mannose 6-phosphate by phosphorylation.
SU9_026255 [ptsH] activates SU9_013920 [fruA] by phosphorylation.
D-Glucose is linked to SU9_003595 [crr] (relation type not given).
pfkB is linked to beta-D-Fructose 1,6-bisphosphate (relation type not given).
N-Acetyl-D-glucosamine is linked to SU9_012320 [nagE]/SU9_012325 [nagE] (relation type not given).
Maltose/D-Glucose is linked to SU9_003595 [crr] (relation type not given).
Sucrose is linked to SU9_020165 [scrA] (relation type not given).
Arbutin/Salicin/Cellobiose is linked to SU9_003595 [crr] (relation type not given).
alpha,alpha-Trehalose is linked to SU9_003595 [crr] (relation type not given).
N-Acetylmuramate is linked to SU9_003595 [crr] (relation type not given).
D-Mannose activates SU9_012910 [manP] by phosphorylation.

## Genes
ptsP (SU9_003600): phosphoenolpyruvate--protein phosphotransferase [K08483; EC 2.7.3.9]
SU9_026255: HPr family phosphocarrier protein [K02784]
SU9_003595: PTS glucose transporter subunit IIA [K02777; EC 2.7.1.-]
SU9_012320: PTS transporter subunit EIIC [K02804; EC 2.7.1.193]
SU9_012325: PTS transporter subunit EIIC [K02804; EC 2.7.1.193]
SU9_020165: PTS transporter subunit EIIC [K02810; EC 2.7.1.211]
SU9_012910: PTS sugar transporter subunit IIA [K25814; EC 2.7.1.191]
SU9_013920: PTS sugar transporter subunit IIA [K02770; EC 2.7.1.202]
pfkB (SU9_013925): 1-phosphofructokinase [K00882; EC 2.7.1.56]
